Organism: Vulcanisaeta distributa DSM 14429, genome GCF_000148385.1 (Crenarchaeota); 15 of 21 orthologous groups of one pathway present.

- RpsB, Ribosomal protein S2 (COG0052): VDIS_RS03605 (WP_013335851.1, 225 aa)
- RpsC, Ribosomal protein S3 (COG0092): VDIS_RS01765 (WP_013335490.1, 228 aa)
- RpsD, Ribosomal protein S4 or related protein (COG0522): VDIS_RS04205 (WP_013335967.1, 182 aa)
- RpsE, Ribosomal protein S5 (COG0098): VDIS_RS04495 (WP_013336026.1, 203 aa)
- RpsG, Ribosomal protein S7 (COG0049): VDIS_RS11025 (WP_013337334.1, 223 aa)
- RpsH, Ribosomal protein S8 (COG0096): VDIS_RS11850 (WP_013337503.1, 130 aa)
- RpsI, Ribosomal protein S9 (COG0103): VDIS_RS00415 (WP_013335222.1, 158 aa)
- RpsJ, Ribosomal protein S10 (COG0051): VDIS_RS03455 (WP_013335821.1, 103 aa)
- RpsK, Ribosomal protein S11 (COG0100): VDIS_RS12350 (WP_052885960.1, 142 aa)
- RpsL, Ribosomal protein S12 (COG0048): VDIS_RS05970 (WP_013336326.1, 147 aa)
- RpsM, Ribosomal protein S13 (COG0099): VDIS_RS08985 (WP_013336919.1, 160 aa)
- RpsN, Ribosomal protein S14 (COG0199): VDIS_RS05490 (WP_013336226.1, 54 aa)
- RpsO, Ribosomal protein S15P/S13E (COG0184): VDIS_RS09715 (WP_013337071.1, 150 aa)
- RpsQ, Ribosomal protein S17 (COG0186): VDIS_RS06430 (WP_013336423.1, 150 aa)
- RpsS, Ribosomal protein S19 (COG0185): VDIS_RS11890 (WP_013337509.1, 199 aa)
Not found in this genome: RpsA (COG0539), RpsF (COG0360), RpsP (COG0228), RpsR (COG0238), RpsT (COG0268), RpsU (COG0828)

Pathway or system: Ribosome 30S subunit.
